# Citrate cycle (TCA cycle) - Osmia lignaria (orchard mason bee)
KEGG pathway olg00020
Organism: Osmia lignaria (orchard mason bee) (Eukaryotes > Animals > Insects > Hymenoptera)
Projected from a reference pathway through KEGG orthologs, so not all of it need apply to this organism.
Class: Metabolism > Carbohydrate metabolism

Citrate cycle (TCA cycle, Krebs cycle) (module M00009, complete in this genome)
(1) Acetyl-CoA + Oxaloacetate <=> Citrate. Citrate + CoA <=> Acetyl-CoA + H2O + Oxaloacetate (R00351, EC 2.3.3.1). Catalysed by citrate synthase: 117605680, 117606033.
(2) Citrate <=> Isocitrate. Citrate <=> cis-Aconitate + H2O (R01325, EC 4.2.1.3). Catalysed by aconitate hydratase: 117610477, 117604598. Then: Isocitrate <=> cis-Aconitate + H2O (R01900, EC 4.2.1.3). Catalysed by aconitate hydratase: 117610477, 117604598. Alternatively: Citrate <=> Isocitrate (R01324, EC 4.2.1.3). Catalysed by aconitate hydratase: 117610477, 117604598.
(3) Isocitrate => 2-Oxoglutarate. Isocitrate + NADP+ <=> Oxalosuccinate + NADPH + H+ (R01899, EC 1.1.1.42). Catalysed by isocitrate dehydrogenase: 117610178. Then: Oxalosuccinate <=> 2-Oxoglutarate + CO2 (R00268, EC 1.1.1.42). Catalysed by isocitrate dehydrogenase: 117610178. Alternatively: Isocitrate + NADP+ <=> 2-Oxoglutarate + CO2 + NADPH + H+ (R00267, EC 1.1.1.42). Catalysed by isocitrate dehydrogenase: 117610178. Alternatively: Isocitrate + NAD+ <=> 2-Oxoglutarate + CO2 + NADH + H+ (R00709, EC 1.1.1.41). Catalysed by isocitrate dehydrogenase (NAD+): 117600946, 117611579.
(4) 2-Oxoglutarate + Enzyme N6-(lipoyl)lysine => [Dihydrolipoyllysine-residue succinyltransferase] S-succinyldihydrolipoyllysine. 2-Oxoglutarate + Thiamin diphosphate <=> 3-Carboxy-1-hydroxypropyl-ThPP + CO2 (R00621, EC 1.2.4.2). Catalysed by 2-oxoglutarate dehydrogenase E1 component: 117606327, 117608439. Then: 3-Carboxy-1-hydroxypropyl-ThPP + Enzyme N6-(lipoyl)lysine <=> [Dihydrolipoyllysine-residue succinyltransferase] S-succinyldihydrolipoyllysine + Thiamin diphosphate (R03316, EC 1.2.4.2). Catalysed by 2-oxoglutarate dehydrogenase E1 component: 117606327, 117608439. Alternatively: 2-Oxoglutarate + Enzyme N6-(lipoyl)lysine <=> [Dihydrolipoyllysine-residue succinyltransferase] S-succinyldihydrolipoyllysine + CO2 (R01700, EC 1.2.4.2). Catalysed by 2-oxoglutarate dehydrogenase E1 component: 117606327, 117608439.
(5) [Dihydrolipoyllysine-residue succinyltransferase] S-succinyldihydrolipoyllysine <=> Succinyl-CoA + Enzyme N6-(dihydrolipoyl)lysine. Succinyl-CoA + Enzyme N6-(dihydrolipoyl)lysine <=> CoA + [Dihydrolipoyllysine-residue succinyltransferase] S-succinyldihydrolipoyllysine (R02570, EC 2.3.1.61). Catalysed by 2-oxoglutarate dehydrogenase E2 component (dihydrolipoamide succinyltransferase): 117602674.
(6) Enzyme N6-(dihydrolipoyl)lysine <=> Enzyme N6-(lipoyl)lysine. Enzyme N6-(dihydrolipoyl)lysine + NAD+ <=> Enzyme N6-(lipoyl)lysine + NADH + H+ (R07618, EC 1.8.1.4). Catalysed by dihydrolipoyl dehydrogenase: 117607286.
(7) Succinyl-CoA <=> Succinate. GTP + Succinate + CoA <=> GDP + Orthophosphate + Succinyl-CoA (R00432, EC 6.2.1.4). Catalysed by succinyl-CoA synthetase alpha subunit: 117601410; succinyl-CoA synthetase beta subunit: 117610629, 117604182. Alternatively: ITP + Succinate + CoA <=> IDP + Orthophosphate + Succinyl-CoA (R00727, EC 6.2.1.4). Catalysed by succinyl-CoA synthetase alpha subunit: 117601410; succinyl-CoA synthetase beta subunit: 117610629, 117604182.
(8) Succinate <=> Fumarate. Quinone + Succinate <=> Hydroquinone + Fumarate (R02164, EC 1.3.5.1). Catalysed by succinate dehydrogenase (ubiquinone) flavoprotein subunit: 117605206, 117605207; succinate dehydrogenase (ubiquinone) iron-sulfur subunit: 117610990; succinate dehydrogenase (ubiquinone) cytochrome b560 subunit: 117604332; succinate dehydrogenase (ubiquinone) membrane anchor subunit: 117609030.
(9) Fumarate <=> (S)-Malate. (S)-Malate <=> Fumarate + H2O (R01082, EC 4.2.1.2). Catalysed by fumarate hydratase, class II: 117608558.
(10) (S)-Malate <=> Oxaloacetate. (S)-Malate + NAD+ <=> Oxaloacetate + NADH + H+ (R00342, EC 1.1.1.37). Catalysed by malate dehydrogenase: 117601593, 117609857; malate dehydrogenase: 117600700, 117603363, 117604864.

Pyruvate oxidation, pyruvate => acetyl-CoA (module M00307, complete in this genome)
(1) Pyruvate + Thiamin diphosphate => 2-(alpha-Hydroxyethyl)thiamine diphosphate. Pyruvate + Thiamin diphosphate <=> 2-(alpha-Hydroxyethyl)thiamine diphosphate + CO2 (R00014, EC 1.2.4.1). Catalysed by pyruvate dehydrogenase E1 component subunit alpha: 117609253; pyruvate dehydrogenase E1 component subunit beta: 117608342, 117602430.
(2) 2-(alpha-Hydroxyethyl)thiamine diphosphate + Enzyme N6-(lipoyl)lysine <=> [Dihydrolipoyllysine-residue acetyltransferase] S-acetyldihydrolipoyllysine + Thiamin diphosphate (R03270, EC 1.2.4.1). Catalysed by pyruvate dehydrogenase E1 component subunit alpha: 117609253; pyruvate dehydrogenase E1 component subunit beta: 117608342, 117602430.
(3) [Dihydrolipoyllysine-residue acetyltransferase] S-acetyldihydrolipoyllysine <=> Acetyl-CoA + Enzyme N6-(dihydrolipoyl)lysine. Acetyl-CoA + Enzyme N6-(dihydrolipoyl)lysine <=> CoA + [Dihydrolipoyllysine-residue acetyltransferase] S-acetyldihydrolipoyllysine (R02569, EC 2.3.1.12). Catalysed by pyruvate dehydrogenase E2 component (dihydrolipoyllysine-residue acetyltransferase): 117602197, 117610390.
Alternative to steps 1-3: Pyruvate => Acetyl-CoA. Pyruvate + CoA + NAD+ <=> Acetyl-CoA + CO2 + NADH + H+ (R00209, EC 1.2.1.104). Catalysed by pyruvate dehydrogenase E1 component subunit alpha: 117609253; pyruvate dehydrogenase E1 component subunit beta: 117608342, 117602430; dihydrolipoyl dehydrogenase: 117607286; pyruvate dehydrogenase E2 component (dihydrolipoyllysine-residue acetyltransferase): 117602197, 117610390.
(4) Enzyme N6-(dihydrolipoyl)lysine <=> Enzyme N6-(lipoyl)lysine. Reaction R07618 (117607286), as in step 6 of module M00009.

Further reactions
Acetyl-CoA + Oxaloacetate <=> Citrate. ATP + Citrate + CoA <=> ADP + Orthophosphate + Acetyl-CoA + Oxaloacetate (R00352, EC 2.3.3.8). Catalysed by ATP citrate (pro-S)-lyase: 117604575.
Oxaloacetate => Phosphoenolpyruvate. GTP + Oxaloacetate <=> GDP + Phosphoenolpyruvate + CO2 (R00431, EC 4.1.1.32). Catalysed by phosphoenolpyruvate carboxykinase (GTP): 117608081.
Oxaloacetate => Phosphoenolpyruvate. ITP + Oxaloacetate <=> IDP + Phosphoenolpyruvate + CO2 (R00726, EC 4.1.1.32). Catalysed by phosphoenolpyruvate carboxykinase (GTP): 117608081.
Pyruvate => Oxaloacetate. ATP + Pyruvate + HCO3- <=> ADP + Orthophosphate + Oxaloacetate (R00344, EC 6.4.1.1). Catalysed by pyruvate carboxylase: 117603528.

Modules complete in this genome
Citrate cycle, first carbon oxidation, oxaloacetate => 2-oxoglutarate (M00010)
Citrate cycle, second carbon oxidation, 2-oxoglutarate => oxaloacetate (M00011)
Gluconeogenesis, oxaloacetate => fructose-6P (M00003)
Citrate cycle (TCA cycle, Krebs cycle) (M00009)
Pyruvate oxidation, pyruvate => acetyl-CoA (M00307)
